# Ribosome - Mycolicibacterium fortuitum
KEGG pathway mft03010
Organism: Mycolicibacterium fortuitum (Prokaryotes > Bacteria > Actinomycetota > Mycolicibacterium)
The steps and any description are KEGG's general ones. This genome's genes are matched to them by orthology.
Class: Genetic Information Processing > Translation

[Genes]
- XA26_34920: 16S ribosomal RNA [K01977]
- XA26_43400: 16S ribosomal RNA [K01977]
- XA26_34910: 23S ribosomal RNA [K01980]
- XA26_43390: 23S ribosomal RNA [K01980]
- XA26_34900: 5S ribosomal RNA [K01985]
- XA26_43380: 5S ribosomal RNA [K01985]
- XA26_35480: SSU ribosomal protein S1p [K02945]
- XA26_24480: SSU ribosomal protein S2p (SAe) [K02967]
- XA26_14440: SSU ribosomal protein S3p (S3e) [K02982]
- XA26_15270: SSU ribosomal protein S4p (S9e) [K02986]
- XA26_14700: SSU ribosomal protein S5p (S2e) [K02988]
- XA26_60560: SSU ribosomal protein S6p [K02990]
- XA26_14090: SSU ribosomal protein S7p (S5e) [K02992]
- XA26_14670: SSU ribosomal protein S8p (S15Ae) [K02994]
- XA26_15530: SSU ribosomal protein S9p (S16e) [K02996]
- XA26_14370: SSU ribosomal protein S10p (S20e) [K02946]
- XA26_15260: SSU ribosomal protein S11p (S14e) [K02948]
- XA26_14080: SSU ribosomal protein S12p (S23e) [K02950]
- XA26_15250: SSU ribosomal protein S13p (S18e) [K02952]
- XA26_14660: SSU ribosomal protein S14p (S29e) [K02954]
- XA26_54100: SSU ribosomal protein S14p (S29e) [K02954]
- XA26_25640: SSU ribosomal protein S15p (S13e) [K02956]
- XA26_24150: SSU ribosomal protein S16p [K02959]
- XA26_14470: SSU ribosomal protein S17p (S11e) [K02961]
- XA26_54090: SSU ribosomal protein S18p [K02963]
- XA26_60540: SSU ribosomal protein S18p [K02963]
- XA26_14420: SSU ribosomal protein S19p (S15e) [K02965]
- XA26_39740: SSU ribosomal protein S20p [K02968]
- XA26_13700: LSU ribosomal protein L1p (L10Ae) [K02863]
- XA26_14410: LSU ribosomal protein L2p (L8e) [K02886]
- XA26_14380: LSU ribosomal protein L3p (L3e) [K02906]
- XA26_14390: LSU ribosomal protein L4p (L1e) [K02926]
- XA26_14650: LSU ribosomal protein L5p (L11e) [K02931]
- XA26_14680: LSU ribosomal protein L6p (L9e) [K02933]
- XA26_60530: LSU ribosomal protein L9p [K02939]
- XA26_13900: LSU ribosomal protein L10p (P0) [K02864]
- XA26_13690: LSU ribosomal protein L11p (L12e) [K02867]
- XA26_13910: LSU ribosomal protein L7/L12 (P1/P2) [K02935]
- XA26_15520: LSU ribosomal protein L13p (L13Ae) [K02871]
- XA26_14630: LSU ribosomal protein L14p (L23e) [K02874]
- XA26_14720: LSU ribosomal protein L15p (L27Ae) [K02876]
- XA26_14450: LSU ribosomal protein L16p (L10e) [K02878]
- XA26_15290: LSU ribosomal protein L17p [K02879]
- XA26_14690: LSU ribosomal protein L18p (L5e) [K02881]
- XA26_24200: LSU ribosomal protein L19p [K02884]
- XA26_35200: LSU ribosomal protein L20p [K02887]
- XA26_39990: LSU ribosomal protein L21p [K02888]
- XA26_14430: LSU ribosomal protein L22p (L17e) [K02890]
- XA26_14400: LSU ribosomal protein L23p (L23Ae) [K02892]
- XA26_14640: LSU ribosomal protein L24p (L26e) [K02895]
- XA26_48490: LSU ribosomal protein L25p [K02897]
- XA26_39980: LSU ribosomal protein L27p [K02899]
- XA26_23790: LSU ribosomal protein L28p [K02902]
- XA26_54120: LSU ribosomal protein L28p [K02902]
- XA26_14460: LSU ribosomal protein L29p (L35e) [K02904]
- XA26_14710: LSU ribosomal protein L30p (L7e) [K02907]
- XA26_43570: LSU ribosomal protein L31p [K02909]
- XA26_54140: LSU ribosomal protein L31p [K02909]
- XA26_49190: LSU ribosomal protein L32p [K02911]
- XA26_13620: LSU ribosomal protein L33p [K02913]
- XA26_54110: LSU ribosomal protein L33p [K02913]
- XA26_61080: LSU ribosomal protein L34p [K02914]
- XA26_35210: LSU ribosomal protein L35p [K02916]
- XA26_15240: LSU ribosomal protein L36p [K02919]
